Upstream protein: IKBKG
Organism: Homo sapiens
Modification: phosphorylation
Evidence: text mining, prediction, high-throughput screens or automatic expansion of pathway diagrams; not curated as such by hand; the effect may be indirect
Protein name: NF-kappa-B essential modulator

Proteins and sites reported downstream:
- CHUK: Ser176 [REACH; PMID 18755269]; Ser180 [REACH; PMID 18755269]
- IKBKB: Ser177 [REACH; PMID 18755269, 23123196]; Ser181 [REACH; PMID 18755269]
- IRS1: Ser307 [REACH; PMID 16754954]